Protein lipoylation via endogenous pathway in Pandoraea oxalativorans

Class: Protein modification. Proteins placed by automatic annotation (unreviewed entries).

Sub-pathway: protein N(6)-(lipoyl)lysine from octanoyl-[acyl-carrier-protein]
Step 1 of 2: lipoyl(octanoyl) transferase (EC 2.3.1.181). Genes: lipB (MB84_06950, A0A0E3U5K1)
  octanoyl-[ACP] + L-lysyl-[protein] = N(6)-octanoyl-L-lysyl-[protein] + holo-[ACP] + H(+) [RHEA:17665]
Step 2 of 2: lipoyl synthase (EC 2.8.1.8). Genes: lipA (MB84_06955, A0A0E3U912)
  [[Fe-S] cluster scaffold protein carrying a second [4Fe-4S](2+) cluster] + N(6)-octanoyl-L-lysyl-[protein] + 2 oxidized [2Fe-2S]-[ferredoxin] + 2 S-adenosyl-L-methionine + 4 H(+) = [[Fe-S] cluster scaffold protein] + N(6)-[(R)-dihydrolipoyl]-L-lysyl-[protein] + 4 Fe(3+) + 2 hydrogen sulfide + 2 5'-deoxyadenosine + 2 L-methionine + 2 reduced [2Fe-2S]-[ferredoxin] [RHEA:16585]
